# Protein homeostasis > ubiquitin-proteasome system > ubiquitin-fold protein deconjugation > ubiquitin deconjugation > UBP deubiquitinase activities > deubiquitinase (UBP23)

Organism: Malus domestica
Source: MapMan bin assignment (PLAZA 5.0)

Genes assigned to this bin (2):
- MD02G1008300
- MD15G1152500

Identifier: 19.2.3.1.1.8
Parent bin: Protein homeostasis > ubiquitin-proteasome system > ubiquitin-fold protein deconjugation > ubiquitin deconjugation > UBP deubiquitinase activities
